Chorismate biosynthesis in Cetobacterium somerae ATCC BAA-474

Class: Metabolic intermediate biosynthesis. Proteins placed by automatic annotation (unreviewed entries).

Sub-pathway: chorismate from D-erythrose 4-phosphate and phosphoenolpyruvate
Step 2 of 7: 3-dehydroquinate synthase (EC 4.2.3.4). Genes: aroB (HMPREF0202_00054, U7VEV1)
  7-phospho-2-dehydro-3-deoxy-D-arabino-heptonate = 3-dehydroquinate + phosphate [RHEA:21968]
Step 3 of 7: 3-dehydroquinate dehydratase (EC 4.2.1.10). Genes: aroQ (HMPREF0202_02331, U7V7Z5)
  3-dehydroquinate = 3-dehydroshikimate + H2O [RHEA:21096]
Step 4 of 7: shikimate dehydrogenase (NADP(+)) (EC 1.1.1.25). Genes: aroE (HMPREF0202_00979, U7VC84)
  shikimate + NADP(+) = 3-dehydroshikimate + NADPH + H(+) [RHEA:17737]
Step 5 of 7: shikimate kinase (EC 2.7.1.71). Genes: aroK (HMPREF0202_02302, U7V7W0)
  shikimate + ATP = 3-phosphoshikimate + ADP + H(+) [RHEA:13121]
Step 6 of 7: 3-phosphoshikimate 1-carboxyvinyltransferase (EC 2.5.1.19). Genes: aroA (HMPREF0202_00259, U7VF92)
  3-phosphoshikimate + phosphoenolpyruvate = 5-O-(1-carboxyvinyl)-3-phosphoshikimate + phosphate [RHEA:21256]
Step 7 of 7: chorismate synthase (EC 4.2.3.5). Genes: aroC (HMPREF0202_00750, U7VEZ0)
  5-O-(1-carboxyvinyl)-3-phosphoshikimate = chorismate + phosphate [RHEA:21020]
